Organism: Nocardiopsis aegyptia. Proteins placed by automatic annotation (unreviewed entries).

Sub-pathway: dimethylallyl diphosphate from (2E)-4-hydroxy-3-methylbutenyl diphosphate
Step 1 of 1: 4-hydroxy-3-methylbut-2-enyl diphosphate reductase (EC 1.17.7.4). Genes: ispH (HNR10_002095, A0A7Z0ELE5)
  isopentenyl diphosphate + 2 oxidized [2Fe-2S]-[ferredoxin] + H2O = (2E)-4-hydroxy-3-methylbut-2-enyl diphosphate + 2 reduced [2Fe-2S]-[ferredoxin] + 2 H(+) [RHEA:24488]
  dimethylallyl diphosphate + 2 oxidized [2Fe-2S]-[ferredoxin] + H2O = (2E)-4-hydroxy-3-methylbut-2-enyl diphosphate + 2 reduced [2Fe-2S]-[ferredoxin] + 2 H(+) [RHEA:24825]

Sub-pathway: dimethylallyl diphosphate from isopentenyl diphosphate
Step 1 of 1: isopentenyl-diphosphate Delta-isomerase (EC 5.3.3.2). Genes: idi (HNR10_002582, A0A7Z0ENC5), idi (HNR10_004929, A0A7Z0ETN0)
  isopentenyl diphosphate = dimethylallyl diphosphate [RHEA:23284]

Pathway: dimethylallyl diphosphate biosynthesis (isoprenoid biosynthesis) in Nocardiopsis aegyptia.
